A KEGG organism pathway
Organism: Pleurocapsa sp. PCC 7327 (Prokaryotes > Bacteria > Cyanobacteriota > Pleurocapsa)
Projected from a reference pathway through KEGG orthologs, so not all of it need apply to this organism.

Reactions
di-trans,poly-cis-Undecaprenyl diphosphate => di-trans,poly-cis-Undecaprenyl phosphate. di-trans,poly-cis-Undecaprenyl diphosphate + H2O <=> di-trans,poly-cis-Undecaprenyl phosphate + Orthophosphate (R05627, EC 3.6.1.27). Catalysed by undecaprenyl-diphosphatase: Ple7327_4009.
UDP-N-acetyl-D-glucosamine + di-trans,poly-cis-Undecaprenyl phosphate => N-Acetyl-alpha-D-glucosaminyl-diphospho-ditrans,octacis-undecaprenol. UDP-N-acetyl-D-glucosamine + di-trans,poly-cis-Undecaprenyl phosphate <=> N-Acetyl-alpha-D-glucosaminyl-diphospho-ditrans,octacis-undecaprenol + UMP (R12859, EC 2.7.8.33). Catalysed by UDP-GlcNAc:undecaprenyl-phosphate/decaprenyl-phosphate GlcNAc-1-phosphate transferase: Ple7327_2612.
N-Acetyl-alpha-D-glucosaminyl-diphospho-ditrans,octacis-undecaprenol + UDP-N-acetyl-D-mannosamine => N-Acetyl-beta-D-mannosaminyl-(1->4)-N-acetyl-alpha-D-glucosaminyl-diphospho-ditrans,octacis-undecaprenol. UDP-N-acetyl-D-mannosamine + N-Acetyl-alpha-D-glucosaminyl-diphospho-ditrans,octacis-undecaprenol <=> N-Acetyl-beta-D-mannosaminyl-(1->4)-N-acetyl-alpha-D-glucosaminyl-diphospho-ditrans,octacis-undecaprenol + UDP (R06129, EC 2.4.1.187). Catalysed by N-acetylglucosaminyldiphosphoundecaprenol N-acetyl-beta-D-mannosaminyltransferase: Ple7327_1378, Ple7327_2198, Ple7327_2802, Ple7327_2793, Ple7327_1058.

Other genes on the map
Ple7327_3710: transcriptional attenuator, LytR family [K01005; EC 2.7.8.-]
Ple7327_2495: transcriptional attenuator, LytR family [K01005; EC 2.7.8.-]

This pathway is Teichoic acid biosynthesis - Pleurocapsa sp. PCC 7327.
KEGG pathway plp00552
Class: Metabolism > Glycan biosynthesis and metabolism
